Pathway: Oxidative phosphorylation - Nocardioides marmotae
KEGG pathway nmar00190
Organism: Nocardioides marmotae (Prokaryotes > Bacteria > Actinomycetota > Nocardioides)
The steps and any description are KEGG's general ones. This genome's genes are matched to them by orthology.
Only part of this genome's gene assignments is listed here.
Class: Metabolism > Energy metabolism

Reactions:
Succinate + Quinone => Fumarate + Hydroquinone. Quinone + Succinate <=> Hydroquinone + Fumarate (R02164, EC 1.3.5.1). Catalysed by succinate dehydrogenase flavoprotein subunit: HPC71_16800; succinate dehydrogenase iron-sulfur subunit: HPC71_16805; succinate dehydrogenase cytochrome b subunit: HPC71_16795.
Ubiquinone + NADH + H+ => Ubiquinol + NAD+. Ubiquinone + NADH + H+ + 4 H+ <=> Ubiquinol + NAD+ + 4 H+ (R11945, EC 7.1.1.2). Catalysed by NADH-quinone oxidoreductase subunit D: HPC71_02160; NADH-quinone oxidoreductase subunit E: nuoE (HPC71_02165); NADH-quinone oxidoreductase subunit F: nuoF (HPC71_02170); NADH-quinone oxidoreductase subunit H: nuoH (HPC71_02180); NADH-quinone oxidoreductase subunit I: nuoI (HPC71_02185); NADH-quinone oxidoreductase subunit J: HPC71_02190; NADH-quinone oxidoreductase subunit K: nuoK (HPC71_02195); NADH-quinone oxidoreductase subunit L: nuoL (HPC71_02200); NADH-quinone oxidoreductase subunit N: nuoN (HPC71_02210).

Other genes on the map:
HPC71_12710: cytochrome ubiquinol oxidase subunit I [K00425; EC 7.1.1.7]
HPC71_16045: cytochrome ubiquinol oxidase subunit I [K00425; EC 7.1.1.7]
cydB (HPC71_12715): cytochrome d ubiquinol oxidase subunit II [K00426; EC 7.1.1.7]
HPC71_16040: cytochrome d ubiquinol oxidase subunit II [K00426; EC 7.1.1.7]
atpB (HPC71_14970): F-type H+-transporting ATPase subunit a [K02108]
HPC71_14965: ATP synthase F0 subunit C [K02110]
atpD (HPC71_14940): F-type H+/Na+-transporting ATPase subunit beta [K02112; EC 7.1.2.2, 7.2.2.1]
HPC71_14935: F0F1 ATP synthase subunit epsilon [K02114]
HPC71_09905: heme A synthase [K02259; EC 1.17.99.9]
ctaD (HPC71_07580): cytochrome c oxidase subunit I [K02274; EC 7.1.1.9]
coxB (HPC71_07575): cytochrome c oxidase subunit II [K02275; EC 7.1.1.9]
HPC71_07600: ubiquinol-cytochrome c reductase cytochrome b subunit [K03891; EC 7.1.1.8]
ppk2 (HPC71_15410): polyphosphate kinase [K22468; EC 2.7.4.34]

Modules complete in this genome:
NADH:quinone oxidoreductase, prokaryotes (M00144)
Cytochrome bc1 complex respiratory unit (M00151)
Cytochrome c oxidase, prokaryotes (M00155)
F-type ATPase, prokaryotes and chloroplasts (M00157)
